L-lysine biosynthesis via DAP pathway in Octadecabacter arcticus 238

Class: Amino-acid biosynthesis. Proteins placed by automatic annotation (unreviewed entries).

Sub-pathway: (S)-tetrahydrodipicolinate from L-aspartate
Step 1 of 4: aspartate kinase (EC 2.7.2.4). Genes: lysC (OA238_c31550, M9RLU2)
  L-aspartate + ATP = 4-phospho-L-aspartate + ADP [RHEA:23776]
Step 2 of 4: aspartate-semialdehyde dehydrogenase (EC 1.2.1.11). Genes: asd (OA238_c01040, M9RCQ3)
  L-aspartate 4-semialdehyde + phosphate + NADP(+) = 4-phospho-L-aspartate + NADPH + H(+) [RHEA:24284]
Step 3 of 4: 4-hydroxy-tetrahydrodipicolinate synthase (EC 4.3.3.7). Genes: dapA (OA238_c01630, M9RE31)
  L-aspartate 4-semialdehyde + pyruvate = (2S,4S)-4-hydroxy-2,3,4,5-tetrahydrodipicolinate + H2O + H(+) [RHEA:34171]
Step 4 of 4: 4-hydroxy-tetrahydrodipicolinate reductase (EC 1.17.1.8). Genes: dapB (OA238_c40730, M9RW03)
  (S)-2,3,4,5-tetrahydrodipicolinate + NADP(+) + H2O = (2S,4S)-4-hydroxy-2,3,4,5-tetrahydrodipicolinate + NADPH + H(+) [RHEA:35331]
  (S)-2,3,4,5-tetrahydrodipicolinate + NAD(+) + H2O = (2S,4S)-4-hydroxy-2,3,4,5-tetrahydrodipicolinate + NADH + H(+) [RHEA:35323]

Sub-pathway: LL-2,6-diaminopimelate from (S)-tetrahydrodipicolinate (succinylase route)
Step 1 of 3: 2,3,4,5-tetrahydropyridine-2,6-dicarboxylate N-succinyltransferase (EC 2.3.1.117). Genes: dapD (OA238_c00520, M9RF06)
  (S)-2,3,4,5-tetrahydrodipicolinate + succinyl-CoA + H2O = (S)-2-succinylamino-6-oxoheptanedioate + CoA [RHEA:17325]
Step 3 of 3: succinyl-diaminopimelate desuccinylase (EC 3.5.1.18). Genes: dapE (OA238_c00590, M9RKI8)
  N-succinyl-(2S,6S)-2,6-diaminopimelate + H2O = (2S,6S)-2,6-diaminopimelate + succinate [RHEA:22608]

Sub-pathway: DL-2,6-diaminopimelate from LL-2,6-diaminopimelate
Step 1 of 1: diaminopimelate epimerase (EC 5.1.1.7). Genes: dapF (OA238_c47260, M9RQV6)
  (2S,6S)-2,6-diaminopimelate = meso-2,6-diaminopimelate [RHEA:15393]

Sub-pathway: L-lysine from DL-2,6-diaminopimelate
Step 1 of 1: diaminopimelate decarboxylase (EC 4.1.1.20). Genes: lysA (OA238_c37360, M9RUZ8)
  meso-2,6-diaminopimelate + H(+) = L-lysine + CO2 [RHEA:15101]
